1-deoxy-D-xylulose 5-phosphate biosynthesis in Oryzomonas rubra

Class: Metabolic intermediate biosynthesis. Proteins placed by automatic annotation (unreviewed entries).

Sub-pathway: 1-deoxy-D-xylulose 5-phosphate from D-glyceraldehyde 3-phosphate and pyruvate
Step 1 of 1: 1-deoxy-D-xylulose-5-phosphate synthase (EC 2.2.1.7). Genes: dxs (ET418_17455, A0A5A9X723), dxs (ET418_00215, A0A5A9XSA5)
  D-glyceraldehyde 3-phosphate + pyruvate + H(+) = 1-deoxy-D-xylulose 5-phosphate + CO2 [RHEA:12605]
